Lysine metabolism in Mycobacterium hiberniae ATCC 49874
Subsystem of EMBL GEMs Mycobacterium hiberniae ATCC 49874, a genome-scale metabolic model of Mycobacterium hiberniae ATCC 49874. It holds 6 reactions and 4 genes.
The model file names no subsystems; reactions are grouped by the subsystem or pathway that their identifiers have in BiGG, VMH, KEGG or MetaCyc, so a group may be only a fragment of its pathway.

1. Lysine oxygenase, EC 1.13.12.2
   L-Lysine + O2 → CO2 + H+ + H2O + 5-Aminopentanamide  (cytosol)

2. APENTAMAH, EC 3.5.1.30
   H2O + 5-Aminopentanamide → 5-Aminopentanoate + Ammonia  (cytosol)

3. 5-aminopentanoate:2-oxoglutarate aminotransferase, EC 2.6.1.48
   2-Oxoglutarate + 5-Aminopentanoate ⇌ L-Glutamate + 5-Oxopentanoate  (cytosol)

4. Glutarate-semialdehyde:NAD+ oxidoreductase, EC 1.2.1.20
   H2O + NAD+ + 5-Oxopentanoate → 2 H+ + NADH + Glutarate  (cytosol)
   Genes: WP_003925183.1 or WP_085135224.1

5. Glutaryl-CoA synthetase, EC 6.2.1.6
   ATP + CoA + Glutarate → ADP + Phosphate + Glutaryl-CoA  (cytosol)

6. Glutaryl-CoA dehydrogenase (citosol), EC 1.3.99.7
   FAD + H+ + Glutaryl-CoA → Crotonoyl-CoA + CO2 + FADH2  (cytosol)
   Genes: WP_085135827.1 or WP_085136437.1